Organism: Salisediminibacterium halotolerans. Proteins placed by automatic annotation (unreviewed entries).

Member: glycine hydroxymethyltransferase (EC 2.1.2.1). Genes: glyA (SAMN05444126_103108, A0A1H9QQU7)
  (6R)-5,10-methylene-5,6,7,8-tetrahydrofolate + glycine + H2O = (6S)-5,6,7,8-tetrahydrofolate + L-serine [RHEA:15481]
Member: formate--tetrahydrofolate ligase (EC 6.3.4.3). Genes: fhs (SAMN05444126_10191, A0A1H9P6K6)
  (6S)-5,6,7,8-tetrahydrofolate + formate + ATP = (6R)-10-formyltetrahydrofolate + ADP + phosphate [RHEA:20221]
Member: methenyltetrahydrofolate cyclohydrolase (EC 3.5.4.9); methylenetetrahydrofolate dehydrogenase (NADP(+)) (EC 1.5.1.5). Genes: folD (SAMN05444126_101198, A0A1H9PFR6)
  (6R)-5,10-methenyltetrahydrofolate + H2O = (6R)-10-formyltetrahydrofolate + H(+) [RHEA:23700]
  (6R)-5,10-methylene-5,6,7,8-tetrahydrofolate + NADP(+) = (6R)-5,10-methenyltetrahydrofolate + NADPH [RHEA:22812]

Pathway: tetrahydrofolate interconversion (one-carbon metabolism) in Salisediminibacterium halotolerans.
